A KEGG organism pathway
Organism: Sulfuracidifex tepidarius (Prokaryotes > Archaea > Thermoproteota > Sulfuracidifex)
Derived from the reference map by orthology, which does not show that the pathway is active here.

Reaction sequence 1 (genes listed for only part of it):
(1) GTP => 2,5-Diamino-6-(5-phospho-D-ribosylamino)pyrimidin-4(3H)-one. Reaction R00425. No gene is listed for this step.
(2) 2,5-Diamino-6-(5-phospho-D-ribosylamino)pyrimidin-4(3H)-one => 2,5-Diamino-6-(5-phospho-D-ribitylamino)pyrimidin-4(3H)-one. 2,5-Diamino-6-(5-phospho-D-ribosylamino)pyrimidin-4(3H)-one + NADH + H+ <=> 2,5-Diamino-6-(5-phospho-D-ribitylamino)pyrimidin-4(3H)-one + NAD+ (R09375, EC 1.1.1.302). Catalysed by 2,5-diamino-6-(ribosylamino)-4(3H)-pyrimidinone 5'-phosphate reductase: IC006_1817. Alternatively: 2,5-Diamino-6-(5-phospho-D-ribosylamino)pyrimidin-4(3H)-one + NADPH + H+ <=> 2,5-Diamino-6-(5-phospho-D-ribitylamino)pyrimidin-4(3H)-one + NADP+ (R09376, EC 1.1.1.302). Catalysed by 2,5-diamino-6-(ribosylamino)-4(3H)-pyrimidinone 5'-phosphate reductase: IC006_1817.
(3) 2,5-Diamino-6-(5-phospho-D-ribitylamino)pyrimidin-4(3H)-one => 5-Amino-6-(5'-phospho-D-ribitylamino)uracil. Reaction R09377. No gene is listed for this step.
(4) 5-Amino-6-(5'-phospho-D-ribitylamino)uracil => 5-Amino-6-(1-D-ribitylamino)uracil. Reaction R07280. No gene is listed for this step.
(5) New starting compound: D-Ribulose 5-phosphate => L-3,4-Dihydroxybutan-2-one 4-phosphate. D-Ribulose 5-phosphate <=> L-3,4-Dihydroxybutan-2-one 4-phosphate + Formate (R07281, EC 4.1.99.12). Catalysed by 3,4-dihydroxy 2-butanone 4-phosphate synthase: IC006_1497.
(6) 5-Amino-6-(1-D-ribitylamino)uracil + L-3,4-Dihydroxybutan-2-one 4-phosphate => 6,7-Dimethyl-8-(D-ribityl)lumazine. 5-Amino-6-(1-D-ribitylamino)uracil + L-3,4-Dihydroxybutan-2-one 4-phosphate <=> 6,7-Dimethyl-8-(D-ribityl)lumazine + 2 H2O + Orthophosphate (R04457, EC 2.5.1.78). Catalysed by 6,7-dimethyl-8-ribityllumazine synthase: IC006_1495.
(7) 6,7-Dimethyl-8-(D-ribityl)lumazine => Riboflavin. 2 6,7-Dimethyl-8-(D-ribityl)lumazine <=> Riboflavin + 5-Amino-6-(1-D-ribitylamino)uracil (R00066, EC 2.5.1.9). Catalysed by riboflavin synthase: IC006_1496.
(8) Riboflavin => FMN. Reaction R00549. No gene is listed for this step.
(9) FMN => FAD. ATP + FMN <=> Diphosphate + FAD (R00161, EC 2.7.7.2). Catalysed by FAD synthetase: IC006_1162.

Further reactions:
  GTP => 2-Amino-5-formylamino-6-(5-phospho-D-ribosylamino)pyrimidin-4(3H)-one. GTP + 3 H2O <=> 2-Amino-5-formylamino-6-(5-phospho-D-ribosylamino)pyrimidin-4(3H)-one + 2 Orthophosphate (R07306, EC 3.5.4.29). Catalysed by GTP cyclohydrolase IIa: IC006_1494.
  Riboflavin => FMN. CTP + Riboflavin <=> CDP + FMN (R08574, EC 2.7.1.161). Catalysed by riboflavin kinase, archaea type: IC006_1163.
  Reduced FMN => Dimethylbenzimidazole. Reduced FMN + Oxygen <=> Dimethylbenzimidazole + D-Erythrose 4-phosphate + H2O (R09083, EC 1.13.11.79). Catalysed by 5,6-dimethylbenzimidazole synthase: IC006_2634.
  Dimethylallyl phosphate + Reduced FMN => Prenylated FMNH2. Dimethylallyl phosphate + Reduced FMN <=> Prenylated FMNH2 + Orthophosphate (R11225, EC 2.5.1.129). Catalysed by flavin prenyltransferase: IC006_1530.
  Dimethylallyl diphosphate => Dimethylallyl phosphate. Dimethylallyl diphosphate + H2O <=> Dimethylallyl phosphate + Orthophosphate (R12896, EC 3.6.1.-). Catalysed by ADP-ribose diphosphatase: IC006_0053.

The pathway described above: Riboflavin metabolism - Sulfuracidifex tepidarius
KEGG pathway step00740
Class: Metabolism > Metabolism of cofactors and vitamins
